Organism: Saccharum spontaneum
Source: MapMan bin assignment (PLAZA 5.0)

MSBQ-methyltransferase (3):
Sspon.02G0031450-2B Sspon.02G0031450-3C Sspon.02G0031450-4D

MapMan bin: Coenzyme metabolism > prenylquinone biosynthesis > plastoquinone biosynthesis
Identifier: 7.8.4
Parent bin: Coenzyme metabolism > prenylquinone biosynthesis
Child terms with annotated genes: Coenzyme metabolism > prenylquinone biosynthesis > plastoquinone biosynthesis > MSBQ-methyltransferase (APG1) (3)
